Lipoprotein biosynthesis (diacylglyceryl transfer) in Rufibacter ruber

Class: Protein modification. Proteins placed by automatic annotation (unreviewed entries).

Member: phosphatidylglycerol--prolipoprotein diacylglyceryl transferase (EC 2.5.1.145). Genes: lgt (FHS90_001661, A0A839GH61)
  L-cysteinyl-[prolipoprotein] + a 1,2-diacyl-sn-glycero-3-phospho-(1'-sn-glycerol) = an S-1,2-diacyl-sn-glyceryl-L-cysteinyl-[prolipoprotein] + sn-glycerol 1-phosphate + H(+) [RHEA:56712]
